DNA Replication Pre-Initiation

Organism: Mus musculus
Source: Reactome R-MMU-69002

Inferred computationally, by protein orthology, from the curated human pathway; names of forms and residue numbers follow that pathway's proteins.

Part of: DNA Replication
Sub-pathways:
- Assembly of the pre-replicative complex (followed by: Activation of the pre-replicative complex)
- Activation of the pre-replicative complex

Members (sub-pathways included) (88): Adrm1, Anapc1, Anapc10, Anapc11, Anapc15, Anapc16, Anapc2, Anapc4, Anapc5, Anapc7, Cdc16, Cdc23, Cdc26, Cdc27, Cdc45, Cdc6, Cdc7, Cdk2, Cdt1, Dbf4, Fzr1, Gmnn, Kpna1, Kpna6, Kpnb1, Mcm10, Mcm2, Mcm3, Mcm4, Mcm5, Mcm6, Mcm7, Mcm8, Orc1, Orc2, Orc3, Orc4, Orc5, Orc6, Pola1, Pola2, Pole, Pole2, Pole3, Pole4, Prim1, Prim2, Psma1, Psma2, Psma3, Psma4, Psma5, Psma6, Psma7, Psmb1, Psmb2, Psmb3, Psmb4, Psmb5, Psmb6, Psmb7, Psmc1, Psmc2, Psmc3, Psmc4, Psmc5, Psmc6, Psmd1, Psmd11, Psmd12, Psmd13, Psmd14, Psmd2, Psmd3, Psmd6, Psmd7, Psmd8, Rpa1, Rpa2, Rpa3, Rps27a, Uba52, Ubb, Ubc, Ube2c, Ube2d1, Ube2e1, Ube2s